MapMan bin: Phytohormone action > brassinosteroid
Species: Eragrostis curvula
Database: MapMan bin assignment (PLAZA 5.0)
Identifier: 11.3
Parent bin: Phytohormone action
Child terms with annotated genes: Phytohormone action > brassinosteroid > biosynthesis (7); Phytohormone action > brassinosteroid > perception and signal transduction (30); Phytohormone action > brassinosteroid > conjugation and degradation (2)

Phytohormone action > brassinosteroid > biosynthesis (7):
EJB05_33034, EJB05_29617, EJB05_02204, EJB05_33064, EJB05_55045, EJB05_07438, EJB05_05746

Phytohormone action > brassinosteroid > perception and signal transduction (30):
EJB05_03769, EJB05_40251, EJB05_32979, EJB05_48709, EJB05_23093, EJB05_31179, EJB05_00293, EJB05_32521, EJB05_05422, EJB05_33947, EJB05_23294, EJB05_11590, EJB05_11569, EJB05_03786, EJB05_56041, EJB05_24998, EJB05_21130, EJB05_09444, EJB05_32536, EJB05_17858, EJB05_56479, EJB05_31211, EJB05_23548, EJB05_09437, EJB05_04917,
EJB05_23539, EJB05_03806, EJB05_37653, EJB05_08124, EJB05_32486

Phytohormone action > brassinosteroid > conjugation and degradation (2):
EJB05_24755 EJB05_31224
